EMBL GEMs Pragia fontium 24613: Alanine and Aspartate Metabolism
Organism: Pragia fontium 24613
8 reactions and 11 genes.
The model file names no subsystems; reactions are grouped by the subsystem or pathway that their identifiers have in BiGG, VMH, KEGG or MetaCyc, so a group may be only a fragment of its pathway.

1. Alanine racemase (ALAR), EC 5.1.1.1
   L-Alanine ⇌ D-Alanine  (cytosol)
   Genes: WP_047779555.1 or WP_047782047.1

2. L-alanine transaminase (ALATA_L), EC 2.6.1.2
   2-Oxoglutarate + L-Alanine ⇌ L-Glutamate + Pyruvate  (cytosol)
   Genes: WP_047779899.1 or WP_047782692.1

3. Aspartate transaminase (ASPTA), EC 2.6.1.1
   2-Oxoglutarate + L-Aspartate ⇌ L-Glutamate + Oxaloacetate  (cytosol)
   Genes: WP_047779899.1 or WP_047781337.1 or WP_047782039.1

4. L-asparaginase (ASNNpp), EC 3.5.1.38
   L-Asparagine + H2O → L-Aspartate + Ammonium  (periplasm)
   Genes: WP_047781323.1 or WP_047781355.1

5. L-asparaginase (ASNN), EC 3.5.1.38
   L-Asparagine + H2O → L-Aspartate + Ammonium  (cytosol)
   Genes: WP_047781323.1 or WP_047781355.1

6. Asparagine synthase (glutamine-hydrolysing) (ASNS1), EC 6.3.5.4
   L-Aspartate + ATP + L-Glutamine + H2O → AMP + L-Asparagine + L-Glutamate + H+ + Diphosphate  (cytosol)
   Genes: WP_047780621.1

7. Asparagine synthetase (ASNS2), EC 6.3.1.1
   L-Aspartate + ATP + Ammonium → AMP + L-Asparagine + H+ + Diphosphate  (cytosol)
   Genes: WP_047782410.1

8. L-aspartase (ASPT), EC 4.3.1.1
   L-Aspartate → Fumarate + Ammonium  (cytosol)
   Genes: WP_047782139.1